Steroid biosynthesis - Methylococcus capsulatus
KEGG pathway mca00100
Organism: Methylococcus capsulatus (Prokaryotes > Bacteria > other Gammaproteobacteria > Methylococcus)
Projected from a reference pathway through KEGG orthologs, so not all of it need apply to this organism.
Class: Metabolism > Lipid metabolism

[Reactions]
* Obtusifoliol => 4alpha-Methyl-5alpha-ergosta-8,14,24(28)-trien-3beta-ol. Obtusifoliol + 3 [Reduced NADPH---hemoprotein reductase] + 3 Oxygen <=> 4alpha-Methyl-5alpha-ergosta-8,14,24(28)-trien-3beta-ol + Formate + 3 [Oxidized NADPH---hemoprotein reductase] + 4 H2O (R05731, EC 1.14.14.154). Catalysed by sterol 14alpha-demethylase: cyp51 (MCA2711).
* Isofucosterol => beta-Sitosterol. Isofucosterol + NADPH + H+ <=> beta-Sitosterol + NADP+ (R07488, EC 1.3.1.-). Catalysed by Delta24-sterol reductase: MCA1404.
* 24-Methylenecholesterol => Campesterol. 24-Methylenecholesterol + NADPH + H+ <=> Campesterol + NADP+ (R07493, EC 1.3.1.-). Catalysed by Delta24-sterol reductase: MCA1404.
* Squalene => (S)-2,3-Epoxysqualene. Squalene + Oxygen + [Reduced NADPH---hemoprotein reductase] <=> (S)-2,3-Epoxysqualene + [Oxidized NADPH---hemoprotein reductase] + H2O (R02874, EC 1.14.14.17). Catalysed by squalene monooxygenase: MCA2872.
* Lanosterol => 4,4-Dimethyl-5alpha-cholesta-8,14,24-trien-3beta-ol. Lanosterol + 3 [Reduced NADPH---hemoprotein reductase] + 3 Oxygen <=> 4,4-Dimethyl-5alpha-cholesta-8,14,24-trien-3beta-ol + Formate + 3 [Oxidized NADPH---hemoprotein reductase] + 4 H2O (R05640, EC 1.14.14.154). Catalysed by sterol 14alpha-demethylase: cyp51.
* Zymosterol <=> 5alpha-Cholest-8-en-3beta-ol. Zymosterol + NADPH + H+ <=> 5alpha-Cholest-8-en-3beta-ol + NADP+ (R07498, EC 1.3.1.72). Catalysed by Delta24-sterol reductase: MCA1404.
* 24-Methylenecholesterol => 24-epi-Campesterol. 24-Methylenecholesterol + NADPH + H+ <=> 24-epi-Campesterol + NADP+ (R11096, EC 1.3.1.-). Catalysed by Delta24-sterol reductase: MCA1404.
* Lanosterol <=> 24,25-Dihydrolanosterol. Lanosterol + NADPH + H+ <=> 24,25-Dihydrolanosterol + NADP+ (R03689, EC 1.3.1.72). Catalysed by Delta24-sterol reductase: MCA1404.
* Lanosterol => 4,4-Dimethyl-5alpha-cholesta-8,14,24-trien-3beta-ol. Lanosterol + 6 Reduced ferredoxin + 6 H+ + 3 Oxygen <=> 4,4-Dimethyl-5alpha-cholesta-8,14,24-trien-3beta-ol + Formate + 6 Oxidized ferredoxin + 4 H2O (R12323, EC 1.14.15.36). Catalysed by sterol 14alpha-demethylase: cyp51.
* 14-Demethyllanosterol <=> 4,4-Dimethyl-5alpha-cholesta-8-en-3beta-ol. 14-Demethyllanosterol + NADPH + H+ <=> 4,4-Dimethyl-5alpha-cholesta-8-en-3beta-ol + NADP+ (R07499, EC 1.3.1.72). Catalysed by Delta24-sterol reductase: MCA1404.
* 7-Dehydrodesmosterol <=> 7-Dehydrocholesterol. 7-Dehydrodesmosterol + NADPH + H+ <=> 7-Dehydrocholesterol + NADP+ (R07507, EC 1.3.1.72). Catalysed by Delta24-sterol reductase: MCA1404.
* Lathosterol <=> 5alpha-Cholesta-7,24-dien-3beta-ol. Lathosterol + NADP+ <=> 5alpha-Cholesta-7,24-dien-3beta-ol + NADPH + H+ (R05703, EC 1.3.1.72). Catalysed by Delta24-sterol reductase: MCA1404.
* Cholesterol <=> Desmosterol. Cholesterol + NADP+ <=> Desmosterol + H+ + NADPH (R01457, EC 1.3.1.72). Catalysed by Delta24-sterol reductase: MCA1404.
